CDP-diacylglycerol biosynthesis in Agitococcus lubricus

Class: Phospholipid metabolism. Proteins placed by automatic annotation (unreviewed entries).

Sub-pathway: CDP-diacylglycerol from sn-glycerol 3-phosphate
Step 1 of 3: glycerol-3-phosphate 1-O-acyltransferase (EC 2.3.1.15). Genes: plsB (C8N29_10757, A0A2T5IZ78)
  sn-glycerol 3-phosphate + an acyl-CoA = a 1-acyl-sn-glycero-3-phosphate + CoA [RHEA:15325]
